MapMan bin: RNA processing > pre-mRNA splicing > spliceosome-associated non-snRNP factor activities > splicing factor (PTB)
Species: Oryza sativa ssp. japonica
Database: MapMan bin assignment (PLAZA 5.0)
Identifier: 16.2.6.7
Parent bin: RNA processing > pre-mRNA splicing > spliceosome-associated non-snRNP factor activities

Genes assigned to this bin (3):
- LOC4326619 (polypyrimidine tract-binding protein homolog 1)
- LOC4332960 (polypyrimidine tract-binding protein homolog 1)
- LOC4345664 (polypyrimidine tract-binding protein homolog 1)
